A KEGG organism pathway
Organism: Fopius arisanus (Eukaryotes > Animals > Insects > Hymenoptera)
Projected from a reference pathway through KEGG orthologs, so not all of it need apply to this organism.

Interactions and regulation (reference wiring, genes placed by orthology):
* Key: -> activation, -| inhibition, => induced expression, =| repressed expression, --- binding, -+- dissociation, ..> indirect effect, -/- lost interaction, ... state change.
* vn -> Egfr
* Egfr -> Shc; dos
* Shc -> Sos
* Sos -> Ras85D
* Ras85D -> Raf
* Raf --- 14-3-3zeta
* Raf phosphorylates Dsor1
* Dsor1 phosphorylates rl
* rl -| cic; gro/105271670 [GRO]/105272376 [GRO]; aop (phosphorylation)
* rl phosphorylates pnt
* pnt => pros
* gro/105271670 [GRO]/105272376 [GRO] =| tll; 105265366 [HKB]
* cic =| tll; 105265366 [HKB]
* aop =| pros; 105263132 [LZ]
* 105263132 [LZ] => pros
* kek1 -| Egfr
* vap -| Ras85D
* boss -| sev
* sev -> drk; dos; csw
* drk -> dos; Sos
* csw -> drk; dos
* sty -| drk
* sty -> RasGAP1
* RasGAP1 -| Ras85D
* mts dephosphorylates ksr and Raf
* ksr --- 14-3-3zeta
* msk -> rl
* emb -| aop
* 105268941 [SIAH1] --- ebi
* 105268941 [SIAH1] -> eff
* eff -| ttk (ubiquitination)
* ttk =| 105263132 [LZ]
* Src42A phosphorylates Dok
* Dok -> Shark
* Shark ..> msn
* msn phosphorylates 105263150 [MAP3K7]
* msn --- Traf6
* Traf6 --- 105263150 [MAP3K7]
* 105263150 [MAP3K7] phosphorylates 105264806 [MAP2K7] and 105268902 [MAP2K4]
* 105268902 [MAP2K4] phosphorylates bsk
* bsk phosphorylates Jra
* bsk -| aop (phosphorylation)
* aop =| dpp; chic; puc
* puc -| bsk (dephosphorylation)
* Jra --- kay
* 105264806 [MAP2K7] phosphorylates bsk
* Src64B phosphorylates Dok
* Btk29A phosphorylates Dok
* 105274056 [RREB1] -| the complex of Jra + kay
* the complex of Jra + kay => dpp; chic; puc
* egr -> wgn
* wgn -> Traf6
* RhoL/Rac1/Mtl -> msn
* alph -| 105263150 [MAP3K7] (dephosphorylation)
* Cka --- bsk; 105264806 [MAP2K7]; Jra; kay
* CYLD -> Traf6
* Tab2 --- Traf6; 105263150 [MAP3K7]
* Mekk1 phosphorylates lic
* lic phosphorylates 105265276 [P38]
* 105265276 [P38] phosphorylates Atf-2 and Mef2
* 105265276 [P38] => bi (indirect effect)
* Atf-2 => Duox/105271402 [DUOX]
* Mef2 => Sod2
* Ask1 phosphorylates lic
* 105263150 [MAP3K7] phosphorylates lic
* dpp -> tkv
* tkv ..> 105265276 [P38]

Genes:
* tsl (105264570): torso-like protein isoform X1 [K12377]
* fs(1)M3 (105263647): uncharacterized protein LOC105263647 [K20227]
* fs(1)N (105271073): uncharacterized protein LOC105271073 isoform X1 [K20228]
* aos (105262676): protein giant-lens [K02104]
* vn (105268217): protein vein [K16690]
* Egfr (105263900): epidermal growth factor receptor isoform X1 [K04361; EC 2.7.10.1]
* kek1 (105262710): leucine-rich repeat-containing protein 24-like [K20230]
* boss (105262849): uncharacterized protein LOC105262849 isoform X1 [K04623]
* sev (105265143): proto-oncogene tyrosine-protein kinase ROS [K05088; EC 2.7.10.1]
* Shc (105273941): SHC-transforming protein 1 [K06279]
* drk (105266232): protein enhancer of sevenless 2B [K04364]
* dos (105268711): GRB2-associated-binding protein 2 isoform X1 [K20231]
* csw (105269908): tyrosine-protein phosphatase corkscrew-like [K07293; EC 3.1.3.48]
* Sos (105265797): protein son of sevenless [K03099]
* sty (105272626): protein sprouty-like [K17383]
* Ras85D (105263797): ras-like protein 1 [K07827]
* vap (105263794): ras GTPase-activating protein 1 [K04352]
* RasGAP1 (105268811): ras GTPase-activating protein 3 isoform X1 [K12380]
* Raf (105267313): raf homolog serine/threonine-protein kinase phl [K04365; EC 2.7.11.1]
* 14-3-3zeta (105264156): 14-3-3 protein zeta isoform X1 [K16197]
* mts (105267334): serine/threonine-protein phosphatase 2A catalytic subunit alpha isoform [K04382; EC 3.1.3.16]
* ave (105264382): protein aveugle [K28209]
* ksr (105271898): kinase suppressor of Ras 2 [K18529; EC 2.7.11.1]
* Dsor1 (105267793): dual specificity mitogen-activated protein kinase kinase dSOR1 isoform X1 [K04368; EC 2.7.12.2]
* rl (105269939): mitogen-activated protein kinase 1 [K04371; EC 2.7.11.24]
* msk (105273328): importin-7 [K20223]
* cic (105263659): protein capicua homolog [K20225]
* tll (105270260): nuclear receptor subfamily 2 group E member 1 [K08545]
* gro (105268267): protein groucho-like isoform X1 [K04497]
* 105271670: protein groucho-1-like isoform X1 [K04497]
* 105272376: protein groucho-1-like [K04497]
* 105265366: zinc finger protein 45-like [K12379]
* pnt (105271730): ETS-like protein pointed, isoform P2/D [K02678]
* aop (105270489): ets DNA-binding protein pokkuri [K03211]
* emb (105271606): exportin-1 [K14290]
* ttk (105266049): protein tramtrack, alpha isoform-like isoform X1 [K09237]
* 105268941: E3 ubiquitin-protein ligase SIAH1-like [K04506; EC 2.3.2.27]
* ebi (105267009): F-box-like/WD repeat-containing protein TBL1XR1 [K04508]
* eff (105272385): ubiquitin-conjugating enzyme E2-17 kDa [K06689; EC 2.3.2.23]
* [EC:2.3.2.23]
* 105263132: protein lozenge isoform X1 [K20214]
* pros (105269123): homeobox protein prospero isoform X1 [K20211]
* egr (105269578): uncharacterized protein LOC105269578 [K16678]
* wgn (105264248): uncharacterized protein LOC105264248 [K16679]
* Dok (105266382): docking protein 1 [K20234]
* Src42A (105273116): tyrosine-protein kinase Src42A [K08892; EC 2.7.10.2]
* Src64B (105270179): tyrosine-protein kinase Src64B [K05704; EC 2.7.10.2]
* Btk29A (105264201): tyrosine-protein kinase Btk29A isoform X1 [K07364; EC 2.7.10.2]
* Shark (105266088): tyrosine-protein kinase shark isoform X1 [K17512; EC 2.7.10.2]
* msn (105270466): serine/threonine-protein kinase mig-15 isoform X1 [K08840; EC 2.7.11.1]
* RhoL (105264457): ras-like GTP-binding protein RhoL [K04392]
* Rac1 (105267256): ras-related protein Rac1 [K04392]
* Mtl (105269479): ras-related C3 botulinum toxin substrate 1 [K04392]
* Traf6 (105267067): TNF receptor-associated factor 6 [K03175; EC 2.3.2.27]
* CYLD (105265386): ubiquitin carboxyl-terminal hydrolase CYLD [K08601; EC 3.4.19.12]
* Tab2 (105263374): TGF-beta-activated kinase 1 and MAP3K7-binding protein 2 isoform X1 [K04404]
* 105263150: mitogen-activated protein kinase kinase kinase 7-like [K04427; EC 2.7.11.25]
* alph (105270652): protein phosphatase 1A-like isoform X1 [K04461; EC 3.1.3.16]
* 105264806: dual specificity mitogen-activated protein kinase kinase 7-like [K04431; EC 2.7.12.2]
* 105268902: dual specificity mitogen-activated protein kinase kinase 4-like [K04430; EC 2.7.12.2]
* bsk (105267383): stress-activated protein kinase JNK [K04440; EC 2.7.11.24]
* Cka (105273471): striatin-3 [K17608]
* Jra (105268795): transcription factor AP-1 [K04448]
* kay (105268225): transcription factor kayak isoform X1 [K09031]
* 105274056: ras-responsive element-binding protein 1 [K20210]
* dpp (105264337): protein decapentaplegic [K04662]
* chic (105268324): profilin [K05759]
* puc (105270840): dual specificity protein phosphatase 10 isoform X1 [K20216; EC 3.1.3.16, 3.1.3.48]
* tkv (105263163): bone morphogenetic protein receptor type-1B [K13578; EC 2.7.11.30]
* Mekk1 (105266350): mitogen-activated protein kinase kinase kinase 4 isoform X1 [K04428; EC 2.7.11.25]
* Ask1 (105266521): mitogen-activated protein kinase kinase kinase 15 isoform X1 [K04426; EC 2.7.11.25]
* lic (105271274): dual specificity mitogen-activated protein kinase kinase 3 [K04432; EC 2.7.12.2]
* 105265276: mitogen-activated protein kinase 14B-like isoform X1 [K04441; EC 2.7.11.24]
* Atf-2 (105269492): cyclic AMP-dependent transcription factor ATF-2 [K04450]
* 105271402: dual oxidase 2-like [K13411; EC 1.6.3.1, 1.11.1.-]
* Duox (105271872): dual oxidase [K13411; EC 1.6.3.1, 1.11.1.-]
* bi (105267896): optomotor-blind protein isoform X1 [K10176]
* Mef2 (105263686): myocyte-specific enhancer factor 2 isoform X1 [K09260]
* Sod2 (105265656): superoxide dismutase [Mn], mitochondrial [K04564; EC 1.15.1.1]

The pathway described above: MAPK signaling pathway - fly - Fopius arisanus
KEGG pathway fas04013
Class: Environmental Information Processing > Signal transduction
